Organism: Jaminaea rosea. Proteins placed by automatic annotation (unreviewed entries).

Sub-pathway: alpha-D-mannose 1-phosphate from D-fructose 6-phosphate
Step 1 of 2: mannose-6-phosphate isomerase (EC 5.3.1.8). Genes: BDZ90DRAFT_263571 (A0A316UZ44)
  D-mannose 6-phosphate = D-fructose 6-phosphate [RHEA:12356]
Step 2 of 2: phosphomannomutase (EC 5.4.2.8). Genes: BDZ90DRAFT_261039 (A0A316UUJ9)
  alpha-D-mannose 1-phosphate = D-mannose 6-phosphate [RHEA:11140]

Pathway: GDP-alpha-D-mannose biosynthesis (nucleotide-sugar biosynthesis) in Jaminaea rosea.
